MapMan bin: Coenzyme metabolism > coenzyme A biosynthesis > phosphopantothenoylcysteine decarboxylase
Species: Lotus japonicus
Database: MapMan bin assignment (PLAZA 5.0)
Identifier: 7.4.4
Parent bin: Coenzyme metabolism > coenzyme A biosynthesis

Genes assigned to this bin (2):
- Lj1g0011280
- Lj1g0020531
